Folate transport and metabolism - Mumia qirimensis
KEGG pathway mqr04981
Organism: Mumia qirimensis (Prokaryotes > Bacteria > Actinomycetota > Mumia)
The steps and any description are KEGG's general ones. This genome's genes are matched to them by orthology.
Only part of this genome's gene assignments is listed here.
Class: Organismal Systems > Digestive system

[Genes]
- mmuM (AB3M34_08260): homocysteine S-methyltransferase [K00547; EC 2.1.1.10]
- glyA (AB3M34_00085): glycine hydroxymethyltransferase [K00600; EC 2.1.2.1]
